Organism: Nocardioides panaciterrulae. Proteins placed by automatic annotation (unreviewed entries).

Sub-pathway: GMP from XMP (L-Gln route)
Step 1 of 1: GMP synthase (glutamine-hydrolyzing) (EC 6.3.5.2). Genes: guaA (BJZ21_000857, A0A7Y9E414)
  XMP + L-glutamine + ATP + H2O = GMP + L-glutamate + AMP + diphosphate + 2 H(+) [RHEA:11680]

Pathway: GMP biosynthesis (purine metabolism) in Nocardioides panaciterrulae.
